Selenocysteinyl-tRNA(Sec) biosynthesis in Methylorubrum salsuginis

Class: Aminoacyl-tRNA biosynthesis. Proteins placed by automatic annotation (unreviewed entries).

Sub-pathway: L-seryl-tRNA(Sec) from L-serine and tRNA(Sec)
Step 1 of 1: serine--tRNA ligase (EC 6.1.1.11). Genes: serS (SAMN04488125_101363, A0A1I3YTZ6)
  tRNA(Sec) + L-serine + ATP = L-seryl-tRNA(Sec) + AMP + diphosphate + H(+) [RHEA:42580]
  tRNA(Ser) + L-serine + ATP = L-seryl-tRNA(Ser) + AMP + diphosphate + H(+) [RHEA:12292]

Sub-pathway: selenocysteinyl-tRNA(Sec) from L-seryl-tRNA(Sec) (bacterial route)
Step 1 of 1: L-seryl-tRNA(Sec) selenium transferase (EC 2.9.1.1). Genes: selA (SAMN04488125_11876, A0A1I4IWE9)
  L-seryl-tRNA(Sec) + selenophosphate + H(+) = L-selenocysteinyl-tRNA(Sec) + phosphate [RHEA:22728]
